754.3 (emmamglass/Bacterial_Pathogens_GENRE_Database): Histidine metabolism
Organism: Pasteurella dagmatis
11 reactions and 12 genes.
The model file names no subsystems; reactions are grouped by the subsystem or pathway that their identifiers have in BiGG, VMH, KEGG or MetaCyc, so a group may be only a fragment of its pathway.
Gene identifiers with a prefix, such as cpor:BED41_03775, appear to be sequence matches in KEGG and can belong to other species.

1. 4-imidazolone-5-propanoate amidohydrolase (rxn01642_c), EC 3.5.2.7
   4-Imidazolone-5-propanoate + H2O → N-Formimino-L-glutamate  (cytosol)
   Genes: cpor:BED41_03775

2. Phosphoribosyladenosine Triphosphate:Pyrophosphate Phosphoribosyltransferase (rxn19213_c), EC 2.4.2.17
   ATP + PRPP → PPi + H+ + Phosphoribosyl-ATP  (cytosol)
   Genes: pdag:4362423_02111

3. Phosphoribosyl-Atp Pyrophosphatase (rxn19898_c), EC 3.6.1.31
   Phosphoribosyl-ATP + H2O → Phosphoribosyl-AMP + PPi + 2 H+  (cytosol)
   Genes: vff:VITFI_CDS0187 or pdag:4362423_02102

4. 1-(5-phospho-D-ribosyl)-AMP 1,6-hydrolase (rxn30697_c), EC 3.5.4.19
   H2O + Phosphoribosyl-AMP ⇌ phosphoribosylformiminoaicar-phosphate  (cytosol)
   Genes: vff:VITFI_CDS0187 or pdag:4362423_02102

5. 1-(5-Phosphoribosyl)-5-[(5-Phosphoribosylamino)Methylideneamino]Imidazole-4-Carboxamide Ketol-Isomerase (rxn20608_c), EC 5.3.1.16
   phosphoribosylformiminoaicar-phosphate ⇌ phosphoribulosylformimino-AICAR-phosphate  (cytosol)
   Genes: pdag:4362423_02105

6. GLUTAMIDOTRANS-RXN (rxn19830_c), EC 2.4.2.-, 4.1.3.-, 4.3.2.10
   phosphoribulosylformimino-AICAR-phosphate + L-Glutamine → D-erythro-imidazol-glycerol-phosphate + L-Glutamate + H+ + AICAR  (cytosol)
   Genes: pdag:4362423_02106 or pdag:4362423_02104 or rsy:RSUY_05230

7. 5-Amino-2-oxopentanoate:2-oxoglutarate aminotransferase (rxn38148_c), EC 2.6.1.9
   imidazole acetol-phosphate + L-Glutamate ⇌ L-histidinol-phosphate + 2-Oxoglutarate  (cytosol)
   Genes: pdag:4362423_02109 or pdag:4362423_01128

8. HISTIDPHOS-RXN (rxn30698_c), EC 3.1.3.15
   H2O + L-histidinol-phosphate → L-Histidinol + Phosphate  (cytosol)
   Genes: pdag:4362423_02108

9. Histidinol dehydrogenase (rxn19896_c), EC 1.1.1.23
   NAD + L-Histidinol ⇌ NADH + H+ + L-Histidinal  (cytosol)
   Genes: pdag:4362423_02110

10. Histidinal dehydrogenase (rxn19892_c), EC 1.1.1.23
   L-Histidinal + H2O + NAD ⇌ L-Histidine + NADH + 2 H+  (cytosol)
   Genes: pdag:4362423_02110

11. D-erythro-1-(Imidazol-4-yl)glycerol 3-phosphate hydro-lyase (rxn30708_c), EC 4.2.1.19
   D-erythro-imidazol-glycerol-phosphate → H2O + imidazole acetol-phosphate  (cytosol)
   Genes: pdag:4362423_02108

Genes: pdag:4362423_02109, pdag:4362423_01128, pdag:4362423_02106, pdag:4362423_02104, rsy:RSUY_05230, pdag:4362423_02105, pdag:4362423_02108, vff:VITFI_CDS0187, pdag:4362423_02102, pdag:4362423_02110, cpor:BED41_03775, pdag:4362423_02111